Organism: Zostera marina
Source: MapMan bin assignment (PLAZA 5.0)

Genes assigned to this bin (2):
- Zosma01g07440
- Zosma06g03230

MapMan bin: Protein modification > phosphorylation > protein kinase (Aurora)
Identifier: 18.4.7
Parent bin: Protein modification > phosphorylation
